Galactose metabolism in Lachnospiraceae nov ERR1022478
Subsystem of AGORA2 Lachnospiraceae nov ERR1022478, a genome-scale metabolic model of Lachnospiraceae nov ERR1022478, version 2.01. It holds 4 reactions and 7 genes.
Reactions are grouped by the subsystem they have in other AGORA2 strains.

- H2O + Lactose → D-Galactose + D-glucose in the cytoplasm. b-galactosidase (EC 3.2.1.23), encoded by ERR1022478.contigs.RAST.CDS.2446 or ERR1022478.contigs.RAST.CDS.2676 or ERR1022478.contigs.RAST.CDS.1488 or ERR1022478.contigs.RAST.CDS.135.
- ATP + D-Galactose → ADP + D-galactopyranose 1-phosphate + H+ in the cytoplasm. Galactokinase (EC 2.7.1.6), encoded by ERR1022478.contigs.RAST.CDS.74.
- D-galactopyranose 1-phosphate + H+ + UTP ⇌ Diphosphate + UDP-D-galactose(2-) in the cytoplasm. Galactose-1-Phosphate Uridylyltransferase (EC 2.7.7.10, 2.7.7.64), encoded by ERR1022478.contigs.RAST.CDS.73.
- UDPglucose ⇌ UDP-D-galactose(2-) in the cytoplasm. UDPglucose 4-Epimerase (EC 5.1.3.2), encoded by ERR1022478.contigs.RAST.CDS.1792.